AGORA2 Lactobacillus reuteri ATCC 53608: Heme synthesis
Organism: Lactobacillus reuteri ATCC 53608
6 reactions and 7 genes.
Reactions are grouped by the subsystem they have in other AGORA2 strains.

reaction | equation | compartment | EC | gene rule | PMID
FCLTc: Ferrochelatase, Cytosol | Fe2+ + Protoporphyrin -> 2 H+ + Protoheme | cytoplasm | - | LRATCC53608_RS02200 | -
G1SAT: glutamate-1-semialdehyde aminotransferase | L-Glutamate 1-semialdehyde <-> 5-Amino-4-oxopentanoate | cytoplasm | 5.4.3.8 | LRATCC53608_RS01615 | -
PPBNGS: Porphobilinogen Synthase | 2 5-Amino-4-oxopentanoate -> 2 H2O + H+ + Porphobilinogen | cytoplasm | 4.2.1.24 | LRATCC53608_RS01610 or WP_003669893.1 | -
HMBS: Hydroxymethylbilane Synthase | H2O + 4 Porphobilinogen -> Hydroxymethylbilane + 4 Ammonium | cytoplasm | 2.5.1.61, 4.3.1.8 | LRATCC53608_RS01605 | -
UPP3S: Uroporphyrinogen-Iii Synthase | Hydroxymethylbilane -> H2O + Uroporphyrinogen III | cytoplasm | 4.2.1.75 | LRATCC53608_RS01555 or LRATCC53608_RS01635 | -
UPPDC1: Uroporphyrinogen Decarboxylase (Uroporphyrinogen Iii) | 4 H+ + Uroporphyrinogen III -> 4 CO2 + Coproporphyrinogen III | cytoplasm | 4.1.1.37 | - | -

Genes: LRATCC53608_RS02200, LRATCC53608_RS01615, LRATCC53608_RS01605, LRATCC53608_RS01610, WP_003669893.1, LRATCC53608_RS01555, LRATCC53608_RS01635